Organism: Rhodothermus marinus DSM 4252, genome GCF_000024845.1 (Other_Bacteria); 1 of 4 orthologous groups of one pathway present.

- TamB, Autotransporter translocation and assembly protein TamB (COG2911): RMAR_RS03525 (WP_012843214.1, 1705 aa), RMAR_RS05980 (WP_049772348.1, 1524 aa)
Not found in this genome: FhaC (COG2831), Hia (COG5295), EstA (COG5571)

Pathway or system: Type V secretion system.
